Organism: Actinokineospora alba. Proteins placed by automatic annotation (unreviewed entries).

Sub-pathway: sn-glycerol 3-phosphate from glycerol
Step 1 of 1: glycerol kinase (EC 2.7.1.30). Genes: glpK (SAMN05192558_104225, A0A1H0LP42), glpK (SAMN05192558_104228, A0A1H0LP85), glpK (SAMN05192558_12116, A0A1H0WFY1)
  glycerol + ATP = sn-glycerol 3-phosphate + ADP + H(+) [RHEA:21644]

Pathway: glycerol degradation via glycerol kinase pathway (polyol metabolism) in Actinokineospora alba.
